Biotin biosynthesis in Marinicauda algicola RMAR8-3

Genome GCF_017161425.1 (Alphaproteobacteria); 5 of 8 orthologous groups present.

- UbiE, Ubiquinone/menaquinone biosynthesis C-methylase UbiE/MenG (COG2226): JW792_RS00310 (WP_135994634.1, 357 aa), JW792_RS01555 (WP_135994410.1, 331 aa), JW792_RS01605 (WP_135994401.1, 276 aa), JW792_RS05980 (WP_135997560.1, 228 aa), JW792_RS08325 (WP_135996164.1, 283 aa), JW792_RS08510 (WP_135996129.1, 239 aa), JW792_RS09835 (WP_135997113.1, 224 aa), JW792_RS11550 (WP_241094958.1, 274 aa), JW792_RS15050 (WP_135994984.1, 265 aa), JW792_RS15680 (WP_135994866.1, 206 aa), JW792_RS16005 (WP_135994808.1, 1664 aa), JW792_RS16010 (WP_135994807.1, 245 aa), JW792_RS16410 (WP_135994730.1, 322 aa), JW792_RS16660 (WP_135994686.1, 418 aa)
- CypX, Cytochrome P450 (COG2124; EC 1.14.14.46): JW792_RS09060 (WP_158291602.1, 466 aa), JW792_RS12460 (WP_135995530.1, 437 aa)
- BioF, 7-keto-8-aminopelargonate synthetase (COG0156; EC 2.3.1.47): JW792_RS04055 (WP_135997413.1, 400 aa), JW792_RS05205 (WP_192900989.1, 408 aa)
- BioB, Biotin synthase (COG0502; EC 2.8.1.6): JW792_RS11875 (WP_135995638.1, 337 aa)
- BirA2, Biotin-protein ligase (COG0340; EC 6.3.4.15): JW792_RS03845 (WP_135997372.1, 246 aa)
Not found in this genome: BioW (COG1424), BioA (COG0161), BioD (COG0132)
